Organism: Heterostelium album PN500. Proteins placed by automatic annotation (unreviewed entries).

Sub-pathway: XMP from IMP
Step 1 of 1: IMP dehydrogenase (EC 1.1.1.205). Genes: guaB (PPL_10183, D3BQJ8)
  IMP + NAD(+) + H2O = XMP + NADH + H(+) [RHEA:11708]

Pathway: XMP biosynthesis via de novo pathway (purine metabolism) in Heterostelium album PN500.
